Threonine biosynthesis in Candidatus Nitrosoglobus terrae TAO100

Genome GCF_002356115.1 (Gammaproteobacteria); 1 of 3 orthologous groups present.

- ThrC, Threonine synthase (COG0498; EC 4.2.3.1): TAO_RS07655 (WP_096527348.1, 360 aa)
Not found in this genome: ThrB (COG0083), SrkA (COG2334)
